Clade-specific metabolism
Calamus simplicifolius, MapMan bin assignment (PLAZA 5.0)

Identifier: 30
Child terms with annotated genes: Clade-specific metabolism > Brassicaceae (12)

Clade-specific metabolism > Brassicaceae (12):
CALSI_Maker00031607, CALSI_Maker00003990, CALSI_Maker00010262, CALSI_Maker00045885, CALSI_Maker00005806, CALSI_Maker00019276, CALSI_Maker00049069, CALSI_Maker00044822, CALSI_Maker00042670, CALSI_Maker00022713, CALSI_Maker00001233, CALSI_Maker00001231
